One subsystem of Path2Models BMID000000141971, a genome-scale metabolic model of Clostridium ljungdahlii (strain ATCC 55383 / DSM 13528 / PETC): 18 reactions and 25 genes.
The model assigns no subsystems; reactions are grouped by the KEGG pathway of their KEGG reaction, so a group may be only a fragment of its pathway. Arrows are two-way because the pipeline did not curate directions.

- CoA + acetoacetyl-CoA(4-) ⇌ 2 acetyl-CoA(4-) in the intracellular. Acetyl-CoA:acetyl-CoA C-acetyltransferase (EC 2.3.1.16, 2.3.1.9), encoded by CLJU_c23630.
- H(+) + pyruvate + D-glyceraldehyde 3-phosphate ⇌ CO(2) + 1-deoxy-D-xylulose 5-phosphate(2-) in the intracellular. 1-Deoxy-D-xylulose-5-phosphate pyruvate-lyase (carboxylating) (EC 2.2.1.7), encoded by CLJU_c11160 or MetaCyc_GHMO_1116_MONOMER.
- H(+) + NADPH + 1-deoxy-D-xylulose 5-phosphate(2-) ⇌ 2-C-methyl-D-erythritol 4-phosphate(2-) + NADP(+) in the intracellular. 1-Deoxy-D-xylulose-5-phosphate isomeroreductase (EC 1.1.1.267), encoded by CLJU_c13080 or MetaCyc_GHMO_1308_MONOMER.
- H(+) + diphosphate(3-) + 4-CDP-2-C-methyl-D-erythritol(2-) ⇌ H(+) + 2-C-methyl-D-erythritol 4-phosphate(2-) + CTP(3-) in the intracellular. CTP: 2-C-Methyl-D-erythritol 4-phosphate cytidylyltransferase (EC 2.7.7.60), encoded by CLJU_c41280 or MetaCyc_GHMO_4127_MONOMER.
- Dimethylallyl diphosphate + H2O + NADP(+) ⇌ H(+) + NADPH + 1-hydroxy-2-methyl-2-(E)-butenyl 4-diphosphate in the intracellular. dimethyallyl diphosphate:NADP+ oxidoreductase (EC 1.17.1.2), encoded by CLJU_c21320 or MetaCyc_GHMO_2131_MONOMER.
- H(+) + 2-C-methyl-D-erythritol 2,4-cyclic diphosphate(2-) + 2 reduced ferredoxin ⇌ 2 oxidized ferredoxin + H2O + 1-hydroxy-2-methyl-2-(E)-butenyl 4-diphosphate in the intracellular. (E)-4-hydroxy-3-methylbut-2-en-1-yl-diphosphate:oxidized ferredoxin oxidoreductase (hydrating) (EC 1.17.7.1), encoded by CLJU_c13100 or MetaCyc_GHMO_1310_MONOMER.
- Dimethylallyl diphosphate + H2O + NAD(+) ⇌ H(+) + NADH(2-) + 1-hydroxy-2-methyl-2-(E)-butenyl 4-diphosphate in the intracellular. R08210 (EC 1.17.1.2), encoded by CLJU_c21320.
- H2O + NADP(+) + Isopentenyl diphosphate ⇌ H(+) + NADPH + 1-hydroxy-2-methyl-2-(E)-butenyl 4-diphosphate in the intracellular. isopentenyl-diphosphate:NAD(P)+ oxidoreductase (EC 1.17.1.2), encoded by CLJU_c21320 or MetaCyc_GHMO_2131_MONOMER.
- H2O + NAD(+) + Isopentenyl diphosphate ⇌ H(+) + NADH(2-) + 1-hydroxy-2-methyl-2-(E)-butenyl 4-diphosphate in the intracellular. isopentenyl-diphosphate:NAD+ oxidoreductase (EC 1.17.1.2), encoded by CLJU_c21320.
- H(+) + 4-CDP-2-C-methyl-D-erythritol 2-phosphate + ADP ⇌ 4-CDP-2-C-methyl-D-erythritol(2-) + ATP in the intracellular. ATP:4-(Cytidine 5'-diphospho)-2-C-methyl-D-erythritol 2-phosphotransferase (EC 2.7.1.148), encoded by CLJU_c02110 or MetaCyc_GHMO_211_MONOMER.
- 4-CDP-2-C-methyl-D-erythritol 2-phosphate ⇌ 2-C-methyl-D-erythritol 2,4-cyclic diphosphate(2-) + CMP in the intracellular. 2-Phospho-4-(cytidine 5'-diphospho)-2-C-methyl-D-erythritol CMP-lyase (cyclizing) (EC 4.6.1.12), encoded by CLJU_c01570 or MetaCyc_GHMO_157_MONOMER.
- Dimethylallyl diphosphate ⇌ Isopentenyl diphosphate in the intracellular. Isopentenyl-diphosphate delta3-delta2-isomerase (EC 5.3.3.2), no gene assigned.
- Dimethylallyl diphosphate + Isopentenyl diphosphate ⇌ Geranyl diphosphate + diphosphate(3-) in the intracellular. GPPSYN-RXN (EC 2.5.1.1, 2.5.1.10, 2.5.1.29), encoded by CLJU_c11150.
- Geranyl diphosphate + Isopentenyl diphosphate ⇌ diphosphate(3-) + Farnesyl diphosphate in the intracellular. Geranyl-diphosphate:isopentenyl-diphosphate geranyltrans-transferase (EC 2.5.1.1, 2.5.1.10, 2.5.1.29), encoded by CLJU_c11150 or MetaCyc_GHMO_1115_MONOMER.
- Farnesyl diphosphate + 8 Isopentenyl diphosphate ⇌ 8 diphosphate(3-) + Undecaprenyl diphosphate in the intracellular. (2E,6E)-farnesyl-diphosphate:isopentenyl-diphosphate cistransferase (adding 8 isopentenyl units) (EC 2.5.1.31), encoded by CLJU_c13060 or CLJU_c35470 or MetaCyc_GHMO_3938_MONOMER or MetaCyc_GHMO_1306_MONOMER or MetaCyc_GHMO_3546_MONOMER.
- Farnesyl diphosphate + Isopentenyl diphosphate ⇌ diphosphate(3-) + Geranylgeranyl diphosphate in the intracellular. trans,trans-Farnesyl-diphosphate:isopentenyl-diphosphate farnesyltranstransferase (EC 2.5.1.29), encoded by CLJU_c11150.
- Farnesyl diphosphate + 4 Isopentenyl diphosphate ⇌ 4 diphosphate(3-) + all-trans-Heptaprenyl diphosphate in the intracellular. (2E,6E)-farnesyl-diphosphate:isopentenyl-diphosphate farnesyltranstransferase (adding 4 isopentenyl units) (EC 2.5.1.30), encoded by CLJU_c11420 or MetaCyc_GHMO_1142_MONOMER.
- Farnesyl diphosphate + 5 Isopentenyl diphosphate ⇌ 5 diphosphate(3-) + all-trans-Octaprenyl diphosphate in the intracellular. (2E,6E)-farnesyl-diphosphate:isopentenyl-diphosphate farnesyltranstransferase (adding 5 isopentenyl units) (EC 2.5.1.90), encoded by CLJU_c40310.

Subsystem: Terpenoid backbone biosynthesis